# Tuberculosis - Mycobacterium basiliense
KEGG pathway mbai05152
Organism: Mycobacterium basiliense (Prokaryotes > Bacteria > Actinomycetota > Mycobacterium)
Projected from a reference pathway through KEGG orthologs, so not all of it need apply to this organism.
Class: Human Diseases > Infectious disease: bacterial

Interactions and regulation (reference wiring, genes placed by orthology)
* Key: -> activation, -| inhibition, => induced expression, =| repressed expression, --- binding, -+- dissociation, ..> indirect effect, -/- lost interaction, ... state change.
* MB901379_01100 [sapM] -| 1-Phosphatidyl-1D-myo-inositol 3-phosphate (dephosphorylation)

Genes
* MB901379_04822: Putative Rieske 2Fe-2S iron-sulfur protein/MSMEI_6242 [K14952]
* MB901379_04653: Mycobacterium 19 kDa lipoprotein antigen [K14953]
* MB901379_04746: Mycobacterium 19 kDa lipoprotein antigen [K14953]
* MB901379_00942: Mycobacterium 19 kDa lipoprotein antigen [K14953]
* lprG_2 (MB901379_02050): Antigen P27 [K14954]
* lprA (MB901379_03627): Putative lipoprotein LprA precursor [K14955]
* pstS2 (MB901379_04006): Phosphate-binding protein PstS 2 precursor [K02040]
* pstS3_2 (MB901379_04010): Antigen Ag88 [K02040]
* pstS3_3 (MB901379_04222): Antigen Ag88 [K02040]
* pstS3_4 (MB901379_04254): Antigen Ag88 [K02040]
* pstS3_1 (MB901379_01130): Antigen Ag88 [K02040]
* dnaK_3 (MB901379_00529): Heat shock protein 70 [K04043]
* dnaK_4 (MB901379_01426): Heat shock protein 70 [K04043]
* groL_1 (MB901379_00645): Stress protein H5 [K04077; EC 5.6.1.7]
* groL_2 (MB901379_00991): Stress protein H5 [K04077; EC 5.6.1.7]
* esxA_3 (MB901379_04873): hypothetical protein [K14956]
* esxA_1 (MB901379_00129): hypothetical protein [K14956]
* esxA_2 (MB901379_00131): hypothetical protein [K14956]
* esxR (MB901379_00456): ESAT-6-like protein EsxR [K14956]
* MB901379_00967: WXG100 family type VII secretion target [K14956]
* MB901379_00966: WXG100 family type VII secretion target [K14956]
* MB901379_02464: Putative ESAT-6-like protein 7 [K14956]
* esxB_3 (MB901379_04872): Secreted antigenic protein MTSA-10 [K14956]
* MB901379_04889: WXG100 family type VII secretion target [K14956]
* MB901379_04890: WXG100 family type VII secretion target [K14956]
* MB901379_04900: WXG100 family type VII secretion target [K14956]
* MB901379_03246: Putative ESAT-6-like protein 6 [K14956]
* MB901379_03237: Putative ESAT-6-like protein 7 [K14956]
* MB901379_03898: Putative ESAT-6-like protein 7 [K14956]
* esxB_1 (MB901379_00128): Secreted antigenic protein MTSA-10 [K14956]
* MB901379_00455: hypothetical protein [K14956]
* MB901379_02465: Putative ESAT-6-like protein 6 [K14956]
* MB901379_03247: Putative ESAT-6-like protein 7 [K14956]
* MB901379_04899: WXG100 family type VII secretion target [K14956]
* MB901379_03236: Putative ESAT-6-like protein 6 [K14956]
* MB901379_03899: Putative ESAT-6-like protein 6 [K14956]
* MB901379_01100: Phospholipase C [K21302; EC 3.1.3.64]
* pknG (MB901379_00600): Serine/threonine-protein kinase PknG [K14949; EC 2.7.11.1]
